16bestgem Saccharina latissima FEMALE: superpathway of glyoxylate cycle and fatty acid degradation
Organism: Saccharina latissima
4 reactions and 16 genes.

1. (S)-Malate hydro-lyase
   (S)-malate <=> fumarate + H2O  (cytosol)
   Genes: (S_latissima_F_contig498_12497_1) or (S_latissima_F_contig118_1420_1) or (S_latissima_F_contig741_15277_1) or (S_latissima_F_contig21_6369_1)

2. RXN-14971
   an electron-transfer quinone + succinate <=> an electron-transfer quinol + fumarate  (cytosol)
   Genes: (S_latissima_F_contig518_12859_1) or (S_latissima_F_contig1068_562_1) or (S_latissima_F_contig178_4964_1) or (S_latissima_F_contig178_4963_1) or (S_latissima_F_contig849_16362_1)

3. (S)-malate:NAD+ oxidoreductase
   (S)-malate + NAD+ <=> oxaloacetate + NADH + H+  (cytosol)
   Genes: (S_latissima_F_contig165_4368_1) or (S_latissima_F_contig376_10705_1) or (S_latissima_F_contig1076_646_1) or (S_latissima_F_contig2738_8534_1) or (S_latissima_F_contig406_11232_1)

4. ATP:oxaloacetate carboxy-lyase (transphosphorylating)
   oxaloacetate + ATP <=> CO2 + phosphoenolpyruvate + ADP  (cytosol)
   Genes: (S_latissima_F_contig1279_2103_1) or (S_latissima_F_contig2802_8733_1)